One subsystem of 16bestgem Heterosigma akashiwo, a genome-scale metabolic model of Heterosigma akashiwo: 6 reactions and 9 genes.

- dioxygen + H2O + pyridoxamine 5'-phosphate => ammonium + hydrogen peroxide + pyridoxal 5'-phosphate in the cytosol. Pyridoxamine-5'-phosphate:oxygen oxidoreductase (deaminating), encoded by (H_akashiwo_Contig2496_3_1) or (H_akashiwo_Contig36_74_1) or (H_akashiwo_Contig843_3_1) or (H_akashiwo_Contig4012_4_1 and H_akashiwo_Contig4136_1_1).
- pyridoxal 5'-phosphate + H2O => pyridoxal + phosphate in the cytosol. pyridoxal-5'-phosphate phosphohydrolase, encoded by H_akashiwo_Contig72_6_1.
- NADP+ + pyridoxine <=> H+ + NADPH + pyridoxal in the cytosol. Pyridoxine:NADP+ 4-oxidoreductase, encoded by (H_akashiwo_Contig385_15_1) or (H_akashiwo_Contig141_5_1 and H_akashiwo_Contig116_9_1).
- dioxygen + pyridoxine 5'-phosphate => hydrogen peroxide + pyridoxal 5'-phosphate in the cytosol. Pyridoxine 5-phosphate:oxygen oxidoreductase (deaminating), encoded by (H_akashiwo_Contig36_74_1) or (H_akashiwo_Contig2496_3_1) or (H_akashiwo_Contig843_3_1) or (H_akashiwo_Contig4012_4_1 and H_akashiwo_Contig4136_1_1).
- pyridoxamine 5'-phosphate + H2O => pyridoxamine + phosphate in the cytosol. pyridoxamine-5'-phosphate phosphohydrolase, encoded by H_akashiwo_Contig72_6_1.
- pyridoxine 5'-phosphate + H2O => pyridoxine + phosphate in the cytosol. pyridoxine-5'-phosphate phosphohydrolase, encoded by H_akashiwo_Contig72_6_1.

Subsystem: pyridoxal 5'-phosphate salvage II (plants)